Organism: Nonomuraea jiangxiensis. Proteins placed by automatic annotation (unreviewed entries).

Sub-pathway: UMP from uracil
Step 1 of 1: uracil phosphoribosyltransferase (EC 2.4.2.9). Genes: upp (SAMN05421869_113250, A0A1G8YEG2)
  UMP + diphosphate = 5-phospho-alpha-D-ribose 1-diphosphate + uracil [RHEA:13017]

Pathway: UMP biosynthesis via salvage pathway (pyrimidine metabolism) in Nonomuraea jiangxiensis.
